One subsystem of EMBL GEMs Verminephrobacter eiseniae EF01 2, a genome-scale metabolic model of Verminephrobacter eiseniae EF01 2: 4 reactions and 3 genes.
The model file names no subsystems; reactions are grouped by the subsystem or pathway that their identifiers have in BiGG, VMH, KEGG or MetaCyc, so a group may be only a fragment of its pathway.

reaction | equation | compartment | EC | gene rule | PMID
Nicotinate-mononucleotide adenylyltransferase | ATP + Deamino-NAD+ + L-Glutamine + H2O => AMP + L-Glutamate + H+ + NAD+ + Diphosphate | cytosol | 6.3.5.1 | WP_011808105.1 or WP_011809498.1 | -
Nicotinamide ribonucleotide phosphohydrolase | H2O + NMN => Phosphate + N Ribosylnicotinamide C11H15N2O5 | cytosol | 3.1.3.5 | WP_011809395.1 | -
Nicotinate D-ribonucleotide synthase (ATP) | ATP + Nicotinate D-ribonucleoside => ADP + H+ + Nicotinate D-ribonucleotide | cytosol | 2.7.1.173 | WP_011809395.1 | -
5'-nucleotidase | H2O + Nicotinate D-ribonucleotide => Phosphate + Nicotinate D-ribonucleoside | cytosol | 3.1.3.5 | - | -

Subsystem: NAD Metabolism